MapMan bin: Cellular respiration > oxidative phosphorylation > cytochrome c reductase complex > component cytochrome c1
Species: Phyllostachys edulis
Database: MapMan bin assignment (PLAZA 5.0)
Identifier: 2.4.3.2
Parent bin: Cellular respiration > oxidative phosphorylation > cytochrome c reductase complex

Genes assigned to this bin (3):
- PH02Gene34482
- PH02Gene09192
- PH02Gene44387
